Organism: Armatimonas rosea. Proteins placed by automatic annotation (unreviewed entries).

Sub-pathway: lipid IV(A) from (3R)-3-hydroxytetradecanoyl-[acyl-carrier-protein] and UDP-N-acetyl-alpha-D-glucosamine
Step 2 of 6: UDP-3-O-acyl-N-acetylglucosamine deacetylase (EC 3.5.1.108). Genes: HNQ39_003681 (A0A7W9W839)
  a UDP-3-O-[(3R)-3-hydroxyacyl]-N-acetyl-alpha-D-glucosamine + H2O = a UDP-3-O-[(3R)-3-hydroxyacyl]-alpha-D-glucosamine + acetate [RHEA:67816]
Step 6 of 6: tetraacyldisaccharide 4'-kinase (EC 2.7.1.130). Genes: lpxK (HNQ39_001324, A0A7W9W6H2)
  a lipid A disaccharide + ATP = a lipid IVA + ADP + H(+) [RHEA:67840]

Pathway: lipid IV(A) biosynthesis (glycolipid biosynthesis) in Armatimonas rosea.
